chloroprocaine pharmacodynamics pathway
Chinchilla lanigera, Rat Genome Database Pathway Ontology annotations

The pathway of chloroprocaine-target interaction and of the biochemical or physiological responses to drug. Genetic variations can cause differences in the response of the organism to the drug.

Identifier: PW:0002484
Parent terms: is a chloroprocaine drug pathway
Evidence codes: ISO sequence orthology

Genes annotated directly: ISO from SMPDB (29):
Chrna4 Chrnb2 Kcnd2 Atp1b4 Slc6a4 Grin1 Grin3a Pcsk2 Drd1 Slc6a2 Atp1a3 Slc6a3 Grin2a Scn10a Oprm1 Kcnip2 Scn1b Cacna1a Atp1a2 Cacnb1 Cacna2d2 Htr1a Atp1b3 Pomc Atp1b2
Fxyd2 Atp1a1 Adra1a Atp1b1
